Aory_draft (panAsp-GEM): Ethanolamine, choline, phosphocholine metabolism
Organism: Aspergillus oryzae
7 reactions and 6 genes.

1. Serine decarboxylase, EC 4.1.1.-
   L-serine → CO2 + ethanolamine  (cytosol)

2. Ethanolamine kinase, EC 2.7.1.82
   ATP + ethanolamine → ADP + ethanolamine phosphate  (cytosol)
   Genes: AO090020000619

3. Phosphoethanolamine N-methyltransferase, EC 2.1.1.103
   ethanolamine phosphate + 3 S-adenosyl-L-methionine → choline phosphate + 3 S-adenosyl-L-homocysteine  (cytosol)
   Genes: AO090010000330

4. Cholinephosphate cytidylyltransferase, EC 2.7.7.15
   CTP + choline phosphate → CDP-choline + diphosphate  (cytosol)
   Genes: AO090026000283

5. Phosphoethanolamine transferase, EC 2.7.7.14
   CTP + ethanolamine phosphate → CDP-ethanolamine + diphosphate  (cytosol)
   Genes: AO090026000799

6. Choline kinase, EC 2.7.1.32
   ATP + choline → ADP + choline phosphate  (cytosol)
   Genes: AO090010000369

7. Choline kinase, EC 2.7.1.32
   ATP + choline → ADP + choline phosphate  (cytosol)
   Genes: AO090005001646